UMP biosynthesis via de novo pathway in Chara braunii

Class: Pyrimidine metabolism. Proteins placed by automatic annotation (unreviewed entries).

Sub-pathway: (S)-dihydroorotate from bicarbonate
Step 1 of 3: carbamoyl-phosphate synthase (ammonia) (EC 6.3.4.16). Genes: CBR_g16075 (A0A388JT18)
  hydrogencarbonate + NH4(+) + 2 ATP = carbamoyl phosphate + 2 ADP + phosphate + 2 H(+) [RHEA:18029]
Step 2 of 3: aspartate carbamoyltransferase (EC 2.1.3.2). Genes: CBR_g4282 (A0A388JR91)
  carbamoyl phosphate + L-aspartate = N-carbamoyl-L-aspartate + phosphate + H(+) [RHEA:20013]
Step 3 of 3: dihydroorotase (EC 3.5.2.3). Genes: CBR_g21229 (A0A388L112)
  (S)-dihydroorotate + H2O = N-carbamoyl-L-aspartate + H(+) [RHEA:24296]

Sub-pathway: orotate from (S)-dihydroorotate (quinone route)
Step 1 of 1: dihydroorotate dehydrogenase (quinone) (EC 1.3.5.2). Genes: CBR_g49488 (A0A388K509), CBR_g53542 (A0A388MAX6)
  (S)-dihydroorotate + a quinone = orotate + a quinol [RHEA:30187]

Sub-pathway: UMP from orotate
Step 2 of 2: orotidine-5'-phosphate decarboxylase (EC 4.1.1.23); orotate phosphoribosyltransferase (EC 2.4.2.10). Genes: CBR_g41363 (A0A388LVM2)
  orotidine 5'-phosphate + H(+) = UMP + CO2 [RHEA:11596]
  orotidine 5'-phosphate + diphosphate = orotate + 5-phospho-alpha-D-ribose 1-diphosphate [RHEA:10380]
